# Protein translocation > peroxisome > importomer translocation system > cargo-receptor system

Organism: Beta vulgaris
Source: MapMan bin assignment (PLAZA 5.0)

Protein translocation > peroxisome > importomer translocation system > cargo-receptor system > component Pex5 (1):
EL10Ac4g07494

Protein translocation > peroxisome > importomer translocation system > cargo-receptor system > component Pex7 (1):
EL10Ac9g22853

Identifier: 23.4.1.1
Parent bin: Protein translocation > peroxisome > importomer translocation system
Child terms with annotated genes: Protein translocation > peroxisome > importomer translocation system > cargo-receptor system > component Pex5 (1); Protein translocation > peroxisome > importomer translocation system > cargo-receptor system > component Pex7 (1)
